Cysteine biosynthesis in Lysinibacillus sphaericus DSM 28

Genome GCF_002982115.1 (Bacilli); 7 of 8 orthologous groups present.

- MET3, Sulfate adenylyltransferase small subunit (COG2046; EC 2.7.7.4): LS41612_RS05430 (WP_024364865.1, 379 aa)
  sulfate + ATP + H(+) = adenosine 5'-phosphosulfate + diphosphate
- CysC, Adenylylsulfate kinase (COG0529; EC 2.7.1.25): LS41612_RS05435 (WP_024364866.1, 197 aa)
  adenosine 5'-phosphosulfate + ATP = 3'-phosphoadenylyl sulfate + ADP + H(+)
- CysH, Phosphoadenylyl sulfate (PAPS) reductase (COG0175; EC 1.8.4.8): LS41612_RS05420 (WP_024364863.1, 233 aa)
  [thioredoxin]-disulfide + sulfite + adenosine 3',5'-bisphosphate + 2 H(+) = [thioredoxin]-dithiol + 3'-phosphoadenylyl sulfate
- CysJ, Sulfite reductase alpha subunit (flavoprotein) (COG0369; EC 1.8.1.2): LS41612_RS05390 (WP_024364857.1, 594 aa)
  hydrogen sulfide + 3 NADP(+) + 3 H2O = sulfite + 3 NADPH + 4 H(+)
- CysI, Sulfite reductase beta subunit (hemoprotein) (COG0155; EC 1.8.1.2): LS41612_RS05395 (WP_024364858.1, 573 aa), LS41612_RS09470 (WP_024361112.1, 556 aa), LS41612_RS11200 (WP_024364108.1, 224 aa)
  hydrogen sulfide + 3 NADP(+) + 3 H2O = sulfite + 3 NADPH + 4 H(+)
- CysE, Serine acetyltransferase (COG1045; EC 2.3.1.30): LS41612_RS01000 (WP_024364391.1, 216 aa)
  L-serine + acetyl-CoA = O-acetyl-L-serine + CoA
- CysK, Cysteine synthase (COG0031; EC 2.5.1.47): LS41612_RS07915 (WP_029747269.1, 331 aa), LS41612_RS22715 (WP_024362612.1, 309 aa)
  O-acetyl-L-serine + hydrogen sulfide = L-cysteine + acetate
Not found in this genome: CysN (COG2895)
